L-tryptophan biosynthesis in Dyella japonica A8

Class: Amino-acid biosynthesis. Proteins placed by automatic annotation (unreviewed entries).

Sub-pathway: L-tryptophan from chorismate
Step 1 of 5: anthranilate synthase (EC 4.1.3.27). Genes: trpE (HY57_05605, A0A075JY12)
  chorismate + L-glutamine = anthranilate + pyruvate + L-glutamate + H(+) [RHEA:21732]
Step 2 of 5: anthranilate phosphoribosyltransferase (EC 2.4.2.18). Genes: trpD (HY57_05680, A0A075K3M7)
  N-(5-phospho-beta-D-ribosyl)anthranilate + diphosphate = 5-phospho-alpha-D-ribose 1-diphosphate + anthranilate [RHEA:11768]
Step 3 of 5: phosphoribosylanthranilate isomerase (EC 5.3.1.24). Genes: trpF (HY57_15635, A0A075K4E0)
  N-(5-phospho-beta-D-ribosyl)anthranilate = 1-(2-carboxyphenylamino)-1-deoxy-D-ribulose 5-phosphate [RHEA:21540]
Step 4 of 5: indole-3-glycerol-phosphate synthase (EC 4.1.1.48). Genes: trpC (HY57_05685, A0A075JY29)
  1-(2-carboxyphenylamino)-1-deoxy-D-ribulose 5-phosphate + H(+) = (1S,2R)-1-C-(indol-3-yl)glycerol 3-phosphate + CO2 + H2O [RHEA:23476]
Step 5 of 5: tryptophan synthase (EC 4.2.1.20). Genes: trpA (HY57_15620, A0A075K2W9), trpB (HY57_15625, A0A075K3D9)
  (1S,2R)-1-C-(indol-3-yl)glycerol 3-phosphate + L-serine = D-glyceraldehyde 3-phosphate + L-tryptophan + H2O [RHEA:10532]
